# Protein modification > cysteine disulfide formation > apoplast > atypical quiescin sulfhydryl oxidase (QSOX)

Organism: Aquilegia oxysepala
Source: MapMan bin assignment (PLAZA 5.0)

Genes assigned to this bin (1):
- Aqoxy3G00162

Identifier: 18.12.4.1
Parent bin: Protein modification > cysteine disulfide formation > apoplast
